Organism: Tepidimonas charontis. Proteins placed by automatic annotation (unreviewed entries).

Sub-pathway: phenylpyruvate from prephenate
Step 1 of 1: prephenate dehydratase (EC 4.2.1.51); chorismate mutase (EC 5.4.99.5). Genes: pheA (Tchar_00955, A0A554XH59)
  prephenate + H(+) = 3-phenylpyruvate + CO2 + H2O [RHEA:21648]
  chorismate = prephenate [RHEA:13897]

Pathway: L-phenylalanine biosynthesis (amino-acid biosynthesis) in Tepidimonas charontis.
